One subsystem of EMBL GEMs Sulfitobacter guttiformis KCTC 32187, a genome-scale metabolic model of Sulfitobacter guttiformis KCTC 32187: 9 reactions and 10 genes.
The model file names no subsystems; reactions are grouped by the subsystem or pathway that their identifiers have in BiGG, VMH, KEGG or MetaCyc, so a group may be only a fragment of its pathway.

reaction | equation | compartment | EC | gene rule | PMID
Oxoglutarate dehydrogenase (dihydrolipoamide S-succinyltransferase) | CoA + S Succinyldihydrolipoamide -> Succinyl-CoA + Dihydrolipoamide | cytosol | 2.3.1.61 | WP_025061189.1 | -
Succinyl-CoA synthetase (ADP-forming) | ATP + CoA + Succinate <-> ADP + Phosphate + Succinyl-CoA | cytosol | 6.2.1.5 | WP_025061191.1 and WP_025061194.1 | -
Fumarase | Fumarate + H2O <-> L-Malate | cytosol | 4.2.1.2 | WP_025062230.1 | -
Malate dehydrogenase | L-Malate + NAD+ <-> H+ + NADH + Oxaloacetate | cytosol | 1.1.1.37 | WP_025061203.1 or WP_025063101.1 | -
Citrate synthase | Acetyl-CoA + H2O + Oxaloacetate -> Citrate + CoA + H+ | cytosol | 2.3.3.3 | WP_025062569.1 | -
Aconitase | Citrate <-> Isocitrate | cytosol | 4.2.1.3 | WP_025061644.1 | -
Aconitase (half-reaction B, Isocitrate hydro-lyase) | Cis-Aconitate + H2O <-> Isocitrate | cytosol | 4.2.1.3 | WP_025061644.1 | -
Isocitrate dehydrogenase (NADP) | Isocitrate + NADP+ <-> 2-Oxoglutarate + CO2 + NADPH | cytosol | 1.1.1.42 | WP_025062133.1 or WP_025062200.1 | -
Aconitase (half-reaction A, Citrate hydro-lyase) | Citrate <-> Cis-Aconitate + H2O | cytosol | 4.2.1.3 | WP_025061644.1 | -

Genes: WP_025061644.1, WP_025061189.1, WP_025062569.1, WP_025062230.1, WP_025062133.1, WP_025062200.1, WP_025061203.1, WP_025063101.1, WP_025061191.1, WP_025061194.1

Subsystem: Citric Acid Cycle